beta-Alanine metabolism in Brachybacterium epidermidis
Subsystem of 2781983.3 (emmamglass/ProbioticsAndWomensHealth), a genome-scale metabolic model of Brachybacterium epidermidis. It holds 5 reactions and 7 genes.
The model file names no subsystems; reactions are grouped by the subsystem or pathway that their identifiers have in BiGG, VMH, KEGG or MetaCyc, so a group may be only a fragment of its pathway.
Gene identifiers with a prefix, such as sme:SMa0151, appear to be sequence matches in KEGG and can belong to other species.

- Malonyl-CoA + H+ => CO2 + Acetyl-CoA in the cytosol. Malonyl-CoA Decarboxylase (EC 4.1.1.9), encoded by sme:SMa0151.
- 3-Hydroxypropanoyl-CoA <=> H2O + Acrylyl-CoA in the cytosol. 3-Hydroxypropionyl-CoA hydro-lyase (EC 4.2.1.116, 4.2.1.17), encoded by kim:G3T16_07190 or dex:HWD60_13890.
- L-Aspartate + H+ => beta-Alanine + CO2 in the cytosol. L-Aspartate 1-Carboxy-Lyase (Beta-Alanine-Forming) (EC 4.1.1.11, 4.1.1.15), encoded by bgg:CFK41_10630.
- beta-Alanine + ATP + Pantoate => PAN + PPi + AMP + 2 H+ in the cytosol. Pantoate:Beta-Alanine Ligase (Amp-Forming) (EC 6.3.2.1), encoded by brx:BH708_00880.
- 3-Aminopropanal + H2O + NAD <=> NADH + 2 H+ + beta-Alanine in the cytosol. 3-aminopropanal:NAD+ oxidoreductase (EC 1.2.1.-, 1.2.1.19, 1.2.1.3), encoded by bgg:CFK41_15905 or serw:FY030_06990.